MapMan bin: Vesicle trafficking > post-Golgi trafficking > target membrane fusion > membrane fusion complexes > Qc-type SNARE components > SYP6-group component
Species: Brachypodium distachyon
Database: MapMan bin assignment (PLAZA 5.0)
Identifier: 22.3.5.1.4.2
Parent bin: Vesicle trafficking > post-Golgi trafficking > target membrane fusion > membrane fusion complexes > Qc-type SNARE components

Genes assigned to this bin (2):
- LOC100824893 (syntaxin-61)
- Bradi4g24630
